# Chloroalkane and chloroalkene degradation - Xanthomonas medicagonis
KEGG pathway xmd00625
Organism: Xanthomonas medicagonis (Prokaryotes > Bacteria > other Gammaproteobacteria > Xanthomonas)
Genes are placed on KEGG's reference pathway by orthology. The organism may not use every step.
Only part of this genome's gene assignments is listed here.
Class: Metabolism > Xenobiotics biodegradation and metabolism

[Reactions]
- Chloroacetaldehyde => Chloroacetic acid. Chloroacetaldehyde + NAD+ + H2O <=> Chloroacetic acid + NADH + H+ (R05286, EC 1.2.1.3). Catalysed by aldehyde dehydrogenase (NAD+): AB3X07_08705.
- trans-3-Chloro-2-propene-1-ol => trans-3-Chloroallyl aldehyde. trans-3-Chloro-2-propene-1-ol + NAD+ <=> trans-3-Chloroallyl aldehyde + NADH + H+ (R05233, EC 1.1.1.1). Catalysed by S-(hydroxymethyl)glutathione dehydrogenase / alcohol dehydrogenase: AB3X07_04035, AB3X07_04535; alcohol dehydrogenase, propanol-preferring: adhP (AB3X07_00200).
- trans-3-Chloroallyl aldehyde => trans-3-Chloroacrylic acid. trans-3-Chloroallyl aldehyde + H2O <=> trans-3-Chloroacrylic acid + 2 H+ (R05237, EC 1.2.1.3). Catalysed by aldehyde dehydrogenase (NAD+): AB3X07_08705.
- cis-3-Chloro-2-propene-1-ol => cis-3-Chloroallyl aldehyde. cis-3-Chloro-2-propene-1-ol + NAD+ <=> cis-3-Chloroallyl aldehyde + NADH + H+ (R05234, EC 1.1.1.1). Catalysed by S-(hydroxymethyl)glutathione dehydrogenase / alcohol dehydrogenase: AB3X07_04035, AB3X07_04535; alcohol dehydrogenase, propanol-preferring: adhP.
- cis-3-Chloroallyl aldehyde => cis-3-Chloroacrylic acid. cis-3-Chloroallyl aldehyde + H2O <=> cis-3-Chloroacrylic acid + 2 H+ (R05238, EC 1.2.1.3). Catalysed by aldehyde dehydrogenase (NAD+): AB3X07_08705.
